(R)-pantothenate biosynthesis in Rhodovulum imhoffii

Class: Cofactor biosynthesis. Proteins placed by automatic annotation (unreviewed entries).

Sub-pathway: (R)-pantoate from 3-methyl-2-oxobutanoate
Step 1 of 2: 3-methyl-2-oxobutanoate hydroxymethyltransferase (EC 2.1.2.11). Genes: panB (C8N32_10851, A0A2T5BS14)
  (6R)-5,10-methylene-5,6,7,8-tetrahydrofolate + 3-methyl-2-oxobutanoate + H2O = 2-dehydropantoate + (6S)-5,6,7,8-tetrahydrofolate [RHEA:11824]

Sub-pathway: (R)-pantothenate from (R)-pantoate and beta-alanine
Step 1 of 1: pantoate--beta-alanine ligase (AMP-forming) (EC 6.3.2.1). Genes: panC (C8N32_10850, A0A2T5BS03)
  (R)-pantoate + beta-alanine + ATP = (R)-pantothenate + AMP + diphosphate + H(+) [RHEA:10912]
